Organism: Slackia heliotrinireducens DSM 20476, genome GCF_000023885.1 (Actinomycetota); 10 of 15 orthologous groups of one pathway present.

- AccA, Acetyl-CoA carboxylase alpha subunit (COG0825; EC 6.4.1.2): SHEL_RS15525 (WP_012797298.1, 262 aa)
  hydrogencarbonate + acetyl-CoA + ATP = malonyl-CoA + ADP + phosphate + H(+)
- AccB, Biotin carboxyl carrier protein (COG0511): SHEL_RS00550 (WP_012797294.1, 144 aa), SHEL_RS03895 (WP_012797957.1, 626 aa)
- AccD, Acetyl-CoA carboxylase beta subunit (COG0777; EC 6.4.1.2): SHEL_RS15520 (WP_012797297.1, 283 aa)
  hydrogencarbonate + acetyl-CoA + ATP = malonyl-CoA + ADP + phosphate + H(+)
- FabD, Malonyl CoA-acyl carrier protein transacylase (COG0331; EC 2.3.1.39): SHEL_RS00535 (WP_012797291.1, 298 aa)
  holo-[ACP] + malonyl-CoA = malonyl-[ACP] + CoA
- FabG, 3-oxoacyl-[acyl-carrier-protein] reductase (COG1028; EC 1.1.1.100): SHEL_RS00345 (WP_012797252.1, 257 aa), SHEL_RS00540 (WP_012797292.1, 238 aa), SHEL_RS01565 (WP_012797495.1, 255 aa), SHEL_RS02490 (WP_012797677.1, 256 aa), SHEL_RS03785 (WP_012797935.1, 252 aa), SHEL_RS06240 (WP_012798402.1, 262 aa), SHEL_RS06535 (WP_012798458.1, 263 aa), SHEL_RS09045 (WP_012798965.1, 279 aa), SHEL_RS12270 (WP_012799602.1, 299 aa)
  a (3R)-hydroxyacyl-[ACP] + NADP(+) = a 3-oxoacyl-[ACP] + NADPH + H(+)
- FabA, 3-hydroxymyristoyl/3-hydroxydecanoyl-[acyl carrier protein] dehydratase (COG0764; EC 4.2.1.59): SHEL_RS00555 (WP_012797295.1, 138 aa)
  a (3R)-hydroxyacyl-[ACP] = a (2E)-enoyl-[ACP] + H2O
- FabB, 3-oxoacyl-[acyl-carrier-protein] synthase (COG0304; EC 2.3.1.41): SHEL_RS00545 (WP_012797293.1, 412 aa)
  a fatty acyl-[ACP] + malonyl-[ACP] + H(+) = a 3-oxoacyl-[ACP] + holo-[ACP] + CO2
- FadB, 3-hydroxyacyl-CoA dehydrogenase (COG1250; EC 1.1.1.35): SHEL_RS01295 (WP_012797442.1, 315 aa)
  a (3S)-3-hydroxyacyl-CoA + NAD(+) = a 3-oxoacyl-CoA + NADH + H(+)
- CaiA, Acyl-CoA dehydrogenase (COG1960; EC 1.3.99.-): SHEL_RS01305 (WP_012797444.1, 386 aa), SHEL_RS04515 (WP_012798067.1, 385 aa), SHEL_RS04540 (WP_012798072.1, 388 aa), SHEL_RS04545 (WP_012798073.1, 398 aa), SHEL_RS13670 (WP_041422606.1, 176 aa)
- AcpP, Acyl carrier protein (COG0236): SHEL_RS00525 (WP_012797289.1, 74 aa), SHEL_RS05490 (WP_012798258.1, 83 aa), SHEL_RS08405 (WP_012798839.1, 81 aa), SHEL_RS11605 (WP_012799473.1, 72 aa)
Not found in this genome: AccC (COG0439), FabH (COG0332), FabI (COG0623), PaaJ (COG0183), CaiD (COG1024)

Pathway or system: Fatty acids biosynthesis.
